IMP biosynthesis via de novo pathway in Streptococcus parasanguinis ATCC 15912

Class: Purine metabolism. Proteins placed by automatic annotation (unreviewed entries).

Sub-pathway: IMP from 5-formamido-1-(5-phospho-D-ribosyl)imidazole-4-carboxamide
Step 1 of 1: IMP cyclohydrolase (EC 3.5.4.10); phosphoribosylaminoimidazolecarboxamide formyltransferase (EC 2.1.2.3). Genes: purH (HMPREF0833_11508, F8DFY5)
  IMP + H2O = 5-formamido-1-(5-phospho-D-ribosyl)imidazole-4-carboxamide [RHEA:18445]
  (6R)-10-formyltetrahydrofolate + 5-amino-1-(5-phospho-beta-D-ribosyl)imidazole-4-carboxamide = 5-formamido-1-(5-phospho-D-ribosyl)imidazole-4-carboxamide + (6S)-5,6,7,8-tetrahydrofolate [RHEA:22192]

Sub-pathway: N(1)-(5-phospho-D-ribosyl)glycinamide from 5-phospho-alpha-D-ribose 1-diphosphate
Step 1 of 2: amidophosphoribosyltransferase (EC 2.4.2.14). Genes: purF (HMPREF0833_11505, F8DFY3)
  5-phospho-beta-D-ribosylamine + L-glutamate + diphosphate = 5-phospho-alpha-D-ribose 1-diphosphate + L-glutamine + H2O [RHEA:14905]
Step 2 of 2: phosphoribosylamine--glycine ligase (EC 6.3.4.13). Genes: purD (HMPREF0833_11510, F8DFY6)
  5-phospho-beta-D-ribosylamine + glycine + ATP = N(1)-(5-phospho-beta-D-ribosyl)glycinamide + ADP + phosphate + H(+) [RHEA:17453]

Sub-pathway: N(2)-formyl-N(1)-(5-phospho-D-ribosyl)glycinamide from N(1)-(5-phospho-D-ribosyl)glycinamide (10-formyl THF route)
Step 1 of 1: phosphoribosylglycinamide formyltransferase 1 (EC 2.1.2.2). Genes: purN (HMPREF0833_11507, F8DJS9)
  N(1)-(5-phospho-beta-D-ribosyl)glycinamide + (6R)-10-formyltetrahydrofolate = N(2)-formyl-N(1)-(5-phospho-beta-D-ribosyl)glycinamide + (6S)-5,6,7,8-tetrahydrofolate + H(+) [RHEA:15053]

Sub-pathway: 5-amino-1-(5-phospho-D-ribosyl)imidazole from N(2)-formyl-N(1)-(5-phospho-D-ribosyl)glycinamide
Step 2 of 2: phosphoribosylformylglycinamidine cyclo-ligase (EC 6.3.3.1). Genes: purM (HMPREF0833_11506, F8DFY4)
  2-formamido-N(1)-(5-O-phospho-beta-D-ribosyl)acetamidine + ATP = 5-amino-1-(5-phospho-beta-D-ribosyl)imidazole + ADP + phosphate + H(+) [RHEA:23032]

Sub-pathway: 5-amino-1-(5-phospho-D-ribosyl)imidazole-4-carboxylate from 5-amino-1-(5-phospho-D-ribosyl)imidazole (N5-CAIR route)
Step 1 of 2: 5-(carboxyamino)imidazole ribonucleotide synthase (EC 6.3.4.18). Genes: purK (HMPREF0833_11512, F8DFY8)
  5-amino-1-(5-phospho-beta-D-ribosyl)imidazole + hydrogencarbonate + ATP = 5-carboxyamino-1-(5-phospho-D-ribosyl)imidazole + ADP + phosphate + 2 H(+) [RHEA:19317]
Step 2 of 2: 5-(carboxyamino)imidazole ribonucleotide mutase (EC 5.4.99.18). Genes: purE (HMPREF0833_11511, F8DFY7)
  5-carboxyamino-1-(5-phospho-D-ribosyl)imidazole + H(+) = 5-amino-1-(5-phospho-D-ribosyl)imidazole-4-carboxylate [RHEA:13193]

Sub-pathway: 5-amino-1-(5-phospho-D-ribosyl)imidazole-4-carboxamide from 5-amino-1-(5-phospho-D-ribosyl)imidazole-4-carboxylate
Step 1 of 2: phosphoribosylaminoimidazolesuccinocarboxamide synthase (EC 6.3.2.6). Genes: purC (HMPREF0833_11503, F8DFY2)
  5-amino-1-(5-phospho-D-ribosyl)imidazole-4-carboxylate + L-aspartate + ATP = (2S)-2-[5-amino-1-(5-phospho-beta-D-ribosyl)imidazole-4-carboxamido]succinate + ADP + phosphate + 2 H(+) [RHEA:22628]
Step 2 of 2: adenylosuccinate lyase (EC 4.3.2.2). Genes: purB (HMPREF0833_11515, F8DFZ1)
  N(6)-(1,2-dicarboxyethyl)-AMP = fumarate + AMP [RHEA:16853]
  (2S)-2-[5-amino-1-(5-phospho-beta-D-ribosyl)imidazole-4-carboxamido]succinate = 5-amino-1-(5-phospho-beta-D-ribosyl)imidazole-4-carboxamide + fumarate [RHEA:23920]
